Path2Models BMID000000142840: beta-Alanine metabolism
Organism: Puccinia graminis f. sp. tritici (strain CRL 75-36-700-3 / race SCCL)
11 reactions and 10 genes.
The model assigns no subsystems; reactions are grouped by the KEGG pathway of their KEGG reaction, so a group may be only a fragment of its pathway. Arrows are two-way because the pipeline did not curate directions.

- H(+) + 5'-S-methyl-5'-thioadenosine + spermine(4+) <=> spermidine(3+) + S-adenosylmethioninaminium in the intracellular. S-adenosylmethioninamine:spermidine 3-aminopropyltransferase (EC 2.5.1.16, 2.5.1.22), encoded by PGTG_06954.
- H(+) + propionyl-CoA(4-) + FAD <=> H(+) + FADH2 + acryloyl-CoA(4-) in the intracellular. Propanoyl-CoA:(acceptor) 2,3-oxidoreductase (EC 1.3.8.7, 1.3.99.3), encoded by PGTG_01160 or PGTG_16899.
- H2O + acryloyl-CoA(4-) <=> 3-hydroxypropanoyl-CoA(4-) in the intracellular. 3-Hydroxypropionyl-CoA hydro-lyase (EC 4.2.1.116, 4.2.1.17), encoded by PGTG_08623.
- H(+) + CoA + 3-hydroxypropanoate <=> 3-hydroxypropanoyl-CoA(4-) + H2O in the intracellular. R03158 (EC 3.1.2.4), encoded by PGTG_07395.
- H(+) + diphosphate(3-) + AMP + (R)-pantothenate <=> beta-alanine zwitterion + ATP + (R)-pantoate in the intracellular. (R)-Pantoate:beta-alanine ligase (AMP-forming) (EC 6.3.2.1), encoded by PGTG_12728.
- 3-oxopropanoate + L-glutamate <=> beta-alanine zwitterion + 2-oxoglutarate in the intracellular. beta-alanine:2-oxoglutarate aminotransferase (EC 2.6.1.19, 2.6.1.55), encoded by PGTG_07214.
- H(+) + L-aspartate(1-) <=> CO(2) + beta-alanine zwitterion in the intracellular. L-aspartate 1-carboxy-lyase (beta-alanine-forming) (EC 4.1.1.11, 4.1.1.15), encoded by PGTG_07695.
- 3-oxopropanoate + L-alanine zwitterion <=> beta-alanine zwitterion + pyruvate in the intracellular. L-Alanine:3-oxopropanoate aminotransferase (EC 2.6.1.18), encoded by PGTG_07214.
- CoA + 3-oxopropanoate + NAD(+) <=> NADH(2-) + CO(2) + acetyl-CoA(4-) in the intracellular. 3-Oxopropanoate:NAD+ oxidoreductase (decarboxylating, CoA-acetylating) (EC 1.2.1.-, 1.2.1.18, 1.2.1.27), encoded by PGTG_05046.
- CO(2) + acetyl-CoA(4-) + NADPH <=> CoA + 3-oxopropanoate + NADP(+) in the intracellular. 3-Oxopropanoate:NADP+ oxidoreductase (decarboxylating, CoA-acetylating) (EC 1.2.1.-, 1.2.1.18), encoded by PGTG_05046.
- H2O + propane-1,3-diamine + dioxygen <=> NH4(+) + hydrogen peroxide + 3-ammoniopropanal in the intracellular. primary-amine oxidase (EC 1.4.3.21, 1.4.3.22, 1.4.3.6), encoded by PGTG_11426.

Genes: PGTG_06954, PGTG_01160, PGTG_16899, PGTG_08623, PGTG_07395, PGTG_05046, PGTG_07214, PGTG_12728, PGTG_07695, PGTG_11426